Tyrosine metabolism in Pseudomonas caeni DSM 24390
Subsystem of EMBL GEMs Pseudomonas caeni DSM 24390, a genome-scale metabolic model of Pseudomonas caeni DSM 24390. It holds 3 reactions and 1 gene.
The model file names no subsystems; reactions are grouped by the subsystem or pathway that their identifiers have in BiGG, VMH, KEGG or MetaCyc, so a group may be only a fragment of its pathway.

1. 4 carboxy 2 hydroxymuconate 6 semialdehyde dehydrogenase (4C2HM6SADH), EC 1.2.1.60
   H2O + Nicotinamide adenine dinucleotide + 2-Hydroxy-5-carboxymethylmuconate-Semialdehyde → 2 H+ + Nicotinamide adenine dinucleotide - reduced + 5-Carboxymethyl-2-hydroxymuconate  (cytosol)

2. 5 carboxymethyl 2 hydroxymuconate delta isomerase (5CM2HMUDI), EC 5.3.3.10
   5-Carboxymethyl-2-hydroxymuconate → 5-Carboxy-2-oxohept-3-enedioate  (cytosol)

3. 2-hydroxyhepta-2,4-diene-1,7-dioate isomerase (HHDDI)
   2-Hydroxyhepta-2-4-dienedioate ⇌ 2-Oxohept-3-ene-1,7-dioate  (cytosol)
   Genes: WP_022966935.1